Organism: Mycolicibacterium phlei DSM 43239 = CCUG 21000. Proteins placed by automatic annotation (unreviewed entries).

Sub-pathway: L-threonine from L-aspartate
Step 1 of 5: aspartate kinase (EC 2.7.2.4). Genes: MPHL21000_04585 (A0A5N5VAW1)
  L-aspartate + ATP = 4-phospho-L-aspartate + ADP [RHEA:23776]
Step 2 of 5: aspartate-semialdehyde dehydrogenase (EC 1.2.1.11). Genes: asd (MPHL21000_04580, A0A5N5VAV7)
  L-aspartate 4-semialdehyde + phosphate + NADP(+) = 4-phospho-L-aspartate + NADPH + H(+) [RHEA:24284]
Step 3 of 5: homoserine dehydrogenase (EC 1.1.1.3). Genes: MPHL21000_13005 (A0A5N5V2P4)
  L-homoserine + NAD(+) = L-aspartate 4-semialdehyde + NADH + H(+) [RHEA:15757]
  L-homoserine + NADP(+) = L-aspartate 4-semialdehyde + NADPH + H(+) [RHEA:15761]
Step 4 of 5: homoserine kinase (EC 2.7.1.39). Genes: thrB (MPHL21000_13015, A0A5N5V5V6)
  L-homoserine + ATP = O-phospho-L-homoserine + ADP + H(+) [RHEA:13985]
Step 5 of 5: threonine synthase (EC 4.2.3.1). Genes: MPHL21000_13010 (A0A5N5V625)
  O-phospho-L-homoserine + H2O = L-threonine + phosphate [RHEA:10840]

Pathway: L-threonine biosynthesis (amino-acid biosynthesis) in Mycolicibacterium phlei DSM 43239 = CCUG 21000.
